Removal of superoxide radicals

Organism: Fragaria vesca
Source: Plant Reactome R-FVE-1119403

Inferred computationally, by protein orthology, from the curated rice pathway; names of forms and residue numbers follow that pathway's proteins.

Parent pathway: Reactive oxygen species (ROS) homeostasis

Steps (the source gives no order):

Step 1. Superoxide dismutase mt
Reaction: H+ + O2.- -> O2 + H2O2
Compartment: mitochondrial matrix
Catalyst: mrna21329.1-v1.0-hybrid [mitochondrion]
Where:
  O2.- = superoxide
Follows, from another pathway: RBOHs generate superoxide from oxygen during respiration in the mitochondria (in Generation of superoxide radicals)

Step 2. Superoxide dismutase plastid
Reaction: 2 H+ [plastid stroma] + O2.- [plastid stroma] -> H2O2 [plastid stroma] + O2 [plastid]
Catalyst: Homologues of superoxide dismutase [plastid], superoxide dismutase activity (EC 1.15.1.1)
Where:
  Homologues of superoxide dismutase = any of mrna21412.1-v1.0-hybrid, mrna00796.1-v1.0-hybrid
Follows, from another pathway: RBOH generate superoxide from oxygen in plastid (in Generation of superoxide radicals)
Leads on, in another pathway, to: Removal of superoxide radicals

Participating genes (3): mrna00796.1-v1.0-hybrid, mrna21329.1-v1.0-hybrid, mrna21412.1-v1.0-hybrid